Organism: Durio zibethinus
Source: MapMan bin assignment (PLAZA 5.0)

Genes assigned to this bin (4):
Duzib052G1219, Duzib132G0194, Duzib132G0476, Duzib132G0758

MapMan bin: Solute transport > channels > MIP family > X-intrinsic protein (XIP)
Identifier: 24.3.1.5
Parent bin: Solute transport > channels > MIP family
